MapMan bin: External stimuli response > virus > tobamovirus multiplication > replication host factor (TOM2B)
Species: Lupinus albus
Database: MapMan bin assignment (PLAZA 5.0)
Identifier: 26.11.2.3
Parent bin: External stimuli response > virus > tobamovirus multiplication

Genes assigned to this bin (1):
- Lalb_Chr25g0285441
